A KEGG organism pathway
Organism: Diprion similis (Eukaryotes > Animals > Insects > Hymenoptera)
The steps and any description are KEGG's general ones. This genome's genes are matched to them by orthology.

Interactions and regulation (reference wiring, genes placed by orthology)
- Key: -> activation, -| inhibition, => induced expression, =| repressed expression, --- binding, -+- dissociation, ..> indirect effect, -/- lost interaction, ... state change.
- Pgrp-s2 group (Pgrp-s2, 124404637 [PGRP], 124404638 [PGRP], 124406059 [PGRP], 124410257 [PGRP]) -> 124413663 [MODSP]/124413667 [MODSP]/124413715 [MODSP]
- Pgrp-s2 group --- 124414996 [GNBP1]
- 124414996 [GNBP1] -> 124413663 [MODSP]/124413667 [MODSP]/124413715 [MODSP]
- spz/spz5/124413091 [SPZ] -> Toll-7 group (Toll-7, Tollo, 124405205 [TL], 124405221 [TL], 124408715 [TL], 124409234 [TL])
- Toll-7 group -> Myd88
- Duox/124411074 [DUOX] -> Hydrogen peroxide
- Mekk1 -> lic (phosphorylation)
- lic -> 124416392 [P38] (phosphorylation)
- eff --- Uev1A; 124414460 [BIRC2_3]
- Uev1A --- 124411806 [UBE2N]
- 124414460 [BIRC2_3] --- 124411806 [UBE2N]
- 124414460 [BIRC2_3] --- Dredd (ubiquitination)
- Tak1 -> 124407167 [MAP2K7] (phosphorylation)
- 124407167 [MAP2K7] -> bsk (phosphorylation)
- casp -| Rel

Genes
- 124414996: LOW QUALITY PROTEIN: beta-1,3-glucan-binding protein 1-like [K20697]
- 124404637: peptidoglycan recognition protein-like [K01446]
- 124404638: peptidoglycan recognition protein-like [K01446]
- Pgrp-s2 (124405960): peptidoglycan-recognition protein SC2-like [K01446]
- 124406059: peptidoglycan-recognition protein SC2-like isoform X1 [K01446]
- 124410257: LOW QUALITY PROTEIN: peptidoglycan recognition protein-like [K01446]
- 124413663: LOW QUALITY PROTEIN: modular serine protease-like [K20674; EC 3.4.21.-]
- 124413667: modular serine protease-like [K20674; EC 3.4.21.-]
- 124413715: modular serine protease-like [K20674; EC 3.4.21.-]
- 124413057: serine protease persephone-like [K20675]
- spz (124412936): protein spaetzle [K20694]
- 124413091: uncharacterized protein LOC124413091 [K20694]
- spz5 (124416058): protein spaetzle 5 isoform X1 [K20694]
- 124405205: protein toll-like [K18809]
- 124405221: protein toll-like [K18809]
- 124408715: toll-like receptor 6 [K18809]
- 124409234: toll-like receptor Tollo [K18809]
- Toll-7 (124409336): toll-like receptor 7 isoform X1 [K18809]
- Tollo (124409337): toll-like receptor Tollo [K18809]
- Myd88 (124410643): myeloid differentiation primary response protein MyD88 isoform X1 [K04729]
- 124409880: pelle-like serine/threonine-protein kinase pik-1 [K04730; EC 2.7.11.1]
- pll (124412115): pelle-like serine/threonine-protein kinase pik-1 [K04730; EC 2.7.11.1]
- slmb (124413567): beta-TrCP isoform X1 [K03362]
- Def2 (124406715): defensin-2 [K20668]
- 124409149: defensin-2-like [K20668]
- 124404636: uncharacterized protein LOC124404636 [K24075]
- eff (124411033): ubiquitin-conjugating enzyme E2-17 kDa [K06689; EC 2.3.2.23]
- [EC:2.3.2.23]
- 124414460: baculoviral IAP repeat-containing protein 2-like [K16060]
- Uev1A (124405457): ubiquitin-conjugating enzyme E2 variant 2 [K10704]
- 124411806: ubiquitin-conjugating enzyme E2 N [K10580; EC 2.3.2.23]
- Dredd (124405619): caspase-8-like [K04398; EC 3.4.22.61]
- Tak1 (124416614): mitogen-activated protein kinase kinase kinase 7 isoform X1 [K04427; EC 2.7.11.25]
- Mekk1 (124407494): mitogen-activated protein kinase kinase kinase 4 isoform X1 [K04428; EC 2.7.11.25]
- lic (124411798): dual specificity mitogen-activated protein kinase kinase 6 isoform X1 [K04432; EC 2.7.12.2]
- 124416392: mitogen-activated protein kinase p38b-like isoform X1 [K04441; EC 2.7.11.24]
- Duox (124404959): dual oxidase isoform X1 [K13411; EC 1.6.3.1, 1.11.1.-]
- 124411074: dual oxidase 1-like [K13411; EC 1.6.3.1, 1.11.1.-]
- 124407167: dual specificity mitogen-activated protein kinase kinase 7-like isoform X1 [K04431; EC 2.7.12.2]
- bsk (124416619): stress-activated protein kinase JNK isoform X1 [K04440; EC 2.7.11.24]
- Jra (124416567): transcription factor AP-1 [K04448]
- 124407472: uncharacterized protein LOC124407472 isoform X1 [K09255]
- 124410039: uncharacterized protein LOC124410039 isoform X1 [K09255]
- Rel (124405498): nuclear factor NF-kappa-B p110 subunit isoform X1 [K02580]
- casp (124414647): FAS-associated factor 1 isoform X1 [K20703]

This pathway is Toll and Imd signaling pathway - Diprion similis.
KEGG pathway dsm04624
Class: Organismal Systems > Immune system

Insects, such as Drosophila, have evolved complex mechanisms to combat microbial infection. TOLL and IMD pathways are responsible for the immune response that functions through the production of antimicrobial peptides (AMPs). The TOLL pathway mainly detects fungi, Gram-positive bacteria and virulence factors (proteases et al.). Activation of the TOLL pathway results in degradation of Cactus and localization of Dorsal and Dif to the nucleus. On the other hand, the IMD pathway responses to Gram-negative bacteria and leads to the activation of Relish. Dorsal, Dif and Relish induce the transcriptional up-regulation of AMPs in the nucleus.
